DTDP-L-rhamnose biosynthesis in Nocardia veterana

Class: Carbohydrate biosynthesis. Proteins placed by automatic annotation (unreviewed entries).

Other members. Genes: rfbD (HGA07_10260, A0A7X6LWX4)
